L-phenylalanine biosynthesis in Streptomyces griseomycini

Class: Amino-acid biosynthesis. Proteins placed by automatic annotation (unreviewed entries).

Sub-pathway: phenylpyruvate from prephenate
Step 1 of 1: prephenate dehydratase (EC 4.2.1.51). Genes: FHS37_001899 (A0A7W7LWP4)
  prephenate + H(+) = 3-phenylpyruvate + CO2 + H2O [RHEA:21648]
